Organism: Micromonospora inaquosa. Proteins placed by automatic annotation (unreviewed entries).

Sub-pathway: IMP from hypoxanthine
Step 1 of 1: hypoxanthine phosphoribosyltransferase (EC 2.4.2.8). Genes: hpt (DLJ59_26275, A0A3N9WE16)
  IMP + diphosphate = hypoxanthine + 5-phospho-alpha-D-ribose 1-diphosphate [RHEA:17973]
  GMP + diphosphate = guanine + 5-phospho-alpha-D-ribose 1-diphosphate [RHEA:25424]

Pathway: IMP biosynthesis via salvage pathway (purine metabolism) in Micromonospora inaquosa.
